Insulin secretion - Chionomys nivalis (European snow vole)
KEGG pathway cnl04911
Organism: Chionomys nivalis (European snow vole) (Eukaryotes > Animals > Mammals > Rodents)
Projected from a reference pathway through KEGG orthologs, so not all of it need apply to this organism.
Only part of this genome's gene assignments is listed here.
Class: Organismal Systems > Endocrine system

## Interactions and regulation (reference wiring, genes placed by orthology)
  ATP inhibits Trpm4 and Abcc8.
  Calcium cation activates Camk2b group (Camk2b, Camk2g, Camk2a, Camk2d).
  Adcyap1 activates Adcyap1r1.
  Adcyap1r1 activates 130881613 [GNAS] and 130879335 [GNAQ].
  130881613 [GNAS] activates Adcy1 group (Adcy1, Adcy2, Adcy3, Adcy4, Adcy5, Adcy6, Adcy7, Adcy8, Adcy9).
  Adcy1 group activates 3',5'-Cyclic AMP.
  3',5'-Cyclic AMP activates Prkaca/Prkacb and Rapgef4.
  Prkaca/Prkacb activates Creb1 group (Creb1, Atf2, Atf4, Creb3l2, Creb3l1, Creb3, Creb3l4, Creb5, Atf6b, 130876082 [CREB3], 130876108 [CREB3]), Cacna1c group (Cacna1c, Cacna1d, Cacna1f, Cacna1s) and Pdx1.
  Prkaca/Prkacb inhibits Abcc8.
  Pdx1 induces expression of Ins.
  Creb1 group induces expression of Ins.
  Rapgef4 activates the complex of Rims2 + Pclo and Ryr2.
  Rapgef4 inhibits Abcc8.
  The complex of Rims2 + Pclo activates Rab3a.
  130879335 [GNAQ] activates Plcb3 group (Plcb3, Plcb4, Plcb1, Plcb2).
  Plcb3 group activates D-myo-Inositol 1,4,5-trisphosphate and Diacylglycerol.
  Diacylglycerol activates Prkca/Prkcb/Prkcg.
  Cck activates Cckar.
  Cckar activates 130879335 [GNAQ].
  Acetylcholine activates Chrm3.
  Chrm3 activates 130879335 [GNAQ].
  Fatty acid activates Ffar1/130865992 [FFAR1].
  Ffar1/130865992 [FFAR1] activates 130879335 [GNAQ].

## Genes
  Fxyd2 (130872794): sodium/potassium-transporting ATPase subunit gamma (FXYD domain-containing ion transport regulator 2) [K01538]
  Atp1b4 (130867955): sodium/potassium-transporting ATPase subunit beta [K01540]
  Atp1b3 (130872947): sodium/potassium-transporting ATPase subunit beta [K01540]
  Atp1b1 (130874277): sodium/potassium-transporting ATPase subunit beta [K01540]
  Atp1b2 (130878319): sodium/potassium-transporting ATPase subunit beta [K01540]
  Prkca (130876971): classical protein kinase C alpha type [K02677; EC 2.7.11.13]
  Chrm3 (130886199): muscarinic acetylcholine receptor M3 [K04131]
  Cckar (130876083): cholecystokinin A receptor [K04194]
  130865992: free fatty acid receptor 1 [K04325]
  Ffar1 (130865999): free fatty acid receptor 1 [K04325]
  Prkaca (130863702): protein kinase A [K04345; EC 2.7.11.11]
  Prkacb (130889394): protein kinase A [K04345; EC 2.7.11.11]
  Rapgef4 (130864312): Rap guanine nucleotide exchange factor 4 [K04351]
  Atf4 (130888772): cyclic AMP-dependent transcription factor ATF-4 [K04374]
  Atf2 (130864646): cyclic AMP-dependent transcription factor ATF-2 [K04450]
  Camk2b (130875433): calcium/calmodulin-dependent protein kinase (CaM kinase) II [K04515; EC 2.7.11.17]
  Camk2g (130884638): calcium/calmodulin-dependent protein kinase (CaM kinase) II [K04515; EC 2.7.11.17]
  Camk2a (130886462): calcium/calmodulin-dependent protein kinase (CaM kinase) II [K04515; EC 2.7.11.17]
  Camk2d (130889692): calcium/calmodulin-dependent protein kinase (CaM kinase) II [K04515; EC 2.7.11.17]
  Ins (130880751): insulin [K04526]
  Stx1a (130871060): syntaxin 1A [K04560]
  Adcyap1r1 (130870167): pituitary adenylate cyclase-activating polypeptide type I receptor [K04587]
  130881613: guanine nucleotide-binding protein G(s) subunit alpha [K04632]
  130879335: guanine nucleotide-binding protein G(q) subunit alpha [K04634]
  Cacna1c (130876870): voltage-dependent calcium channel L type alpha-1C [K04850]
  Cacna1d (130875164): voltage-dependent calcium channel L type alpha-1D [K04851]
  Cacna1f (130868045): voltage-dependent calcium channel L type alpha-1F [K04853]
  Cacna1s (130874212): voltage-dependent calcium channel L type alpha-1S [K04857]
  Kcnma1 (130884923): potassium large conductance calcium-activated channel subfamily M alpha member 1 [K04936]
  Kcnmb1 (130877204): potassium large conductance calcium-activated channel subfamily M beta member 1 [K04937]
  Kcnmb2 (130865901): potassium large conductance calcium-activated channel subfamily M beta member 2 [K04938]
  Kcnn2 (130886647): potassium intermediate/small conductance calcium-activated channel subfamily N member 2 [K04943]
  Kcnn3 (130889557): potassium intermediate/small conductance calcium-activated channel subfamily N member 3 [K04944]
  Kcnn4 (130869538): potassium intermediate/small conductance calcium-activated channel subfamily N member 4 [K04945]
  Ryr2 (130885951): ryanodine receptor 2 [K04962]
  Trpm4 (130868959): transient receptor potential cation channel subfamily M member 4 [K04979]
  Kcnj11 (130865497): potassium inwardly-rectifying channel subfamily J member 11 [K05004]
  Abcc8 (130865086): ATP-binding cassette subfamily C (CFTR/MRP) member 8 [K05032]
  Cck (130873142): cholecystokinin [K05226]
  Gcg (130864926): glucagon [K05259]
  Adcyap1 (130866987): pituitary adenylate cyclase-activating polypeptide [K05262]
  Plcb3 (130879697): phosphatidylinositol phospholipase C, beta [K05858; EC 3.1.4.11]
  Plcb4 (130881153): phosphatidylinositol phospholipase C, beta [K05858; EC 3.1.4.11]
  Plcb1 (130881178): phosphatidylinositol phospholipase C, beta [K05858; EC 3.1.4.11]
  Plcb2 (130881701): phosphatidylinositol phospholipase C, beta [K05858; EC 3.1.4.11]
  Creb1 (130864321): cyclic AMP-responsive element-binding protein 1 [K05870]
  130867334: MFS transporter, SP family, solute carrier family 2 (facilitated glucose transporter), member 1 [K07299]
  Slc2a1 (130884063): MFS transporter, SP family, solute carrier family 2 (facilitated glucose transporter), member 1 [K07299]
  Slc2a2 (130865832): MFS transporter, SP family, solute carrier family 2 (facilitated glucose transporter), member 2 [K07593]
  Pdx1 (130872176): insulin promoter factor 1 [K07594]
  Rab3a (130862850): Ras-related protein Rab-3A [K07882]
  Adcy1 (130875491): adenylate cyclase 1 [K08041; EC 4.6.1.1]
  Adcy2 (130887307): adenylate cyclase 2 [K08042; EC 4.6.1.1]
  Adcy3 (130873203): adenylate cyclase 3 [K08043; EC 4.6.1.1]
  Adcy4 (130885219): adenylate cyclase 4 [K08044; EC 4.6.1.1]
  Adcy5 (130871078): adenylate cyclase 5 [K08045; EC 4.6.1.1]
  Adcy6 (130888520): adenylate cyclase 6 [K08046; EC 4.6.1.1]
  Adcy7 (130863342): adenylate cyclase 7 [K08047; EC 4.6.1.1]
  Adcy8 (130888580): adenylate cyclase 8 [K08048; EC 4.6.1.1]
  Adcy9 (130876878): adenylate cyclase 9 [K08049; EC 4.6.1.1]
  Creb5 (130879277): cyclic AMP-responsive element-binding protein 5 [K09047]
  130876082: cyclic AMP-responsive element-binding protein 3 [K09048]
  130876108: cyclic AMP-responsive element-binding protein 3 [K09048]
  Creb3l2 (130879071): cyclic AMP-responsive element-binding protein 3 [K09048]
  Creb3l1 (130881356): cyclic AMP-responsive element-binding protein 3 [K09048]
  Creb3 (130888190): cyclic AMP-responsive element-binding protein 3 [K09048]
  Creb3l4 (130889670): cyclic AMP-responsive element-binding protein 3 [K09048]
  Atf6b (130862206): cyclic AMP-dependent transcription factor ATF-6 beta [K09049]
  Gck (130876091): glucokinase [K12407; EC 2.7.1.2]
  Vamp2 (130878554): vesicle-associated membrane protein 2 [K13504]
  Rims2 (130888601): regulating synaptic membrane exocytosis protein 2 [K15297]
  Pclo (130867062): protein piccolo [K16882]
  Snap25 (130881838): synaptosomal-associated protein 25 [K18211]
  Prkcb (130879156): classical protein kinase C beta type [K19662; EC 2.7.11.13]
  Prkcg (130869888): classical protein kinase C gamma type [K19663; EC 2.7.11.13]
